FAD biosynthesis in Salipiger marinus

Class: Cofactor biosynthesis. Proteins placed by automatic annotation (unreviewed entries).

Sub-pathway: FAD from FMN
Step 1 of 1: FAD synthase (EC 2.7.7.2); riboflavin kinase (EC 2.7.1.26). Genes: SAMN04487993_1001169 (A0A1G8I206)
  FMN + ATP + H(+) = FAD + diphosphate [RHEA:17237]
  riboflavin + ATP = FMN + ADP + H(+) [RHEA:14357]
